Virion - Lassa virus and SFTS virus - Paralichthys olivaceus (Japanese flounder)
KEGG pathway pov03273
Organism: Paralichthys olivaceus (Japanese flounder) (Eukaryotes > Animals > Fishes > other Teleostei)
The steps and any description are KEGG's general ones. This genome's genes are matched to them by orthology.
Class: Genetic Information Processing > Information processing in viruses

## Genes
* 109635223: dystroglycan-like [K06265]
* dag1 (109642958): dystroglycan [K06265]
* tfr1b (109639640): transferrin receptor protein 1-like [K06503]
* tfrc (109641300): transferrin receptor protein 1 [K06503]
* lamp1a (109624819): lysosome-associated membrane glycoprotein 1 [K06528]
* lamp2 (109625132): lysosome-associated membrane glycoprotein 2 isoform X1 [K06528]
* lamp1b (109631360): lysosome-associated membrane glycoprotein 1-like [K06528]
* nrp2 (109631408): neuropilin-2 isoform X1 [K06819]
* 109627518: myosin-9-like isoform X1 [K10352]
* myh11a (109627533): myosin-11 isoform X1 [K10352]
* 109627564: myosin-10 [K10352]
* 109634109: myosin-11-like [K10352]
* 109641396: myosin-10-like [K10352]
* 109640826: protocadherin-1-like [K16498]
